One subsystem of 7998 (GEMsforTrophicLevels), a genome-scale metabolic model of Ictalurus punctatus: 34 reactions and 26 genes.

reaction | equation | compartment | EC | gene rule | PMID
HMR_1945 | H+ + NADPH + O2 + pregnenolone → 17alpha-hydroxypregnenolone + H2O + NADP+ | endoplasmic reticulum | 1.14.99.9 | ENSIPUG00000024439 | -
HMR_1960 | 17alpha-hydroxypregnenolone + NADPH + O2 ⇌ acetate + dehydroepiandrosterone + H2O + NADP+ | endoplasmic reticulum | 1.14.99.- | ENSIPUG00000009432 or ENSIPUG00000009478 or ENSIPUG00000024439 | 7578007, 10049998
3Beta-Hydroxy-Delta5-Steroid Dehydrogenase | dehydroepiandrosterone + NAD+ → 5-androstene-3,17-dione + H+ + NADH | endoplasmic reticulum | 1.1.1.145 | ENSIPUG00000016811 | -
Steroid Delta-Isomerase | 5-androstene-3,17-dione + H+ + NAD+ → 4-androstene-3,17-dione + NADH | endoplasmic reticulum | 5.3.3.1 | ENSIPUG00000016811 | 2243100, 9536209
HMR_1974 | 4-androstene-3,17-dione + H+ + NADPH → NADP+ + testosterone | endoplasmic reticulum | 1.1.1.62, 1.1.1.64 | ENSIPUG00000000280 or ENSIPUG00000005239 or ENSIPUG00000006082 or ENSIPUG00000009095 or ENSIPUG00000017187 or ENSIPUG00000017226 or ENSIPUG00000021030 or ENSIPUG00000022611 or ENSIPUG00000022910 | 10049998
HMR_1977 | H+ + NADPH + testosterone → 5-alpha-dihydrotestosterone + NADP+ | endoplasmic reticulum | 1.3.1.22 | ENSIPUG00000006825 or ENSIPUG00000008842 or ENSIPUG00000014884 | 2339109, 1944596, 9208814, 17986282, 9536209
HMR_2024 | 5-alpha-dihydrotestosterone + NADH ⇌ androstenediol + H+ + NAD+ | endoplasmic reticulum | 1.1.1.145 | ENSIPUG00000016811 | 11134149, 10487690
Steryl-Sulfatase | 5-alpha-dihydrotestosterone + H+ + sulfate ⇌ H2O + 5alpha-dihydrotestosterone-sulfate | endoplasmic reticulum | 3.1.6.2 | ENSIPUG00000022779 | 11886493
HMR_2015 | 4-androstene-3,17-dione + H+ + NADPH ⇌ 5alpha-androstane-3,17-dione + NADP+ | endoplasmic reticulum | 1.3.1.22 | ENSIPUG00000006825 or ENSIPUG00000008842 or ENSIPUG00000014884 | -
HMR_2017 | 5alpha-androstane-3,17-dione + H+ + NADH → androsterone + NAD+ | endoplasmic reticulum | 1.1.1.209, 1.1.1.213, 1.1.1.50 | ENSIPUG00000006082 or ENSIPUG00000009095 or ENSIPUG00000021030 | -
Steryl-Sulfatase | androsterone + H+ + sulfate ⇌ H2O + androsterone sulfate | endoplasmic reticulum | 3.1.6.2 | ENSIPUG00000022779 | 2969800
HMR_2019 | 5alpha-androstane-3,17-dione + H+ + NADPH → androsterone + NADP+ | endoplasmic reticulum | 1.1.1.209, 1.1.1.213, 1.1.1.50 | ENSIPUG00000006082 or ENSIPUG00000009095 or ENSIPUG00000021030 | -
HMR_1953 | H2O + pregnenolone sulfate → H+ + pregnenolone + sulfate | cytosol | 3.1.6.2 | ENSIPUG00000022779 | 10049998, 1606923
Steroid 17Alpha-Monooxygenase | H+ + NADPH + O2 + pregnenolone → 17alpha-hydroxypregnenolone + H2O + NADP+ | cytosol | 1.14.99.9 | ENSIPUG00000024439 | 10406467
17Alpha-Hydroxypregnenolone Acetaldehyde-Lyase | 17alpha-hydroxypregnenolone + 2 H+ + 2 NADPH + O2 → acetaldehyde + dehydroepiandrosterone + 2 H2O + 2 NADP+ | cytosol | 4.1.2.30 | ENSIPUG00000024439 | 10406467, 9536209
3Beta-Hydroxy-Delta5-Steroid Dehydrogenase | dehydroepiandrosterone + NAD+ → 5-androstene-3,17-dione + H+ + NADH | cytosol | 1.1.1.145 | ENSIPUG00000016811 | -
Steroid Delta-Isomerase | 5-androstene-3,17-dione + H+ + NAD+ → 4-androstene-3,17-dione + NADH | cytosol | 5.3.3.1 | ENSIPUG00000016811 | 2243100, 9536209
HMR_1973 | 4-androstene-3,17-dione + H+ + NADPH → NADP+ + testosterone | cytosol | 1.1.1.62, 1.1.1.64 | ENSIPUG00000000280 or ENSIPUG00000005239 or ENSIPUG00000006082 or ENSIPUG00000009095 or ENSIPUG00000017187 or ENSIPUG00000017226 or ENSIPUG00000021030 or ENSIPUG00000022611 or ENSIPUG00000022910 | 2197970, 8547185, 8075637, 9536209, 10049998
3-Oxo-5Alpha-Steroid 4-Dehydrogenase (NADP+) | H+ + NADPH + testosterone → 5-alpha-dihydrotestosterone + NADP+ | cytosol | 1.3.1.22 | ENSIPUG00000006825 or ENSIPUG00000008842 or ENSIPUG00000014884 | 2339109, 1944596, 9208814, 17986282, 9536209
HMR_1978 | 5-alpha-dihydrotestosterone + H+ + NADPH ⇌ 5alpha-androstane-3alpha,17beta-diol + NADP+ | cytosol | 1.1.1.50 | ENSIPUG00000006082 or ENSIPUG00000009095 or ENSIPUG00000021030 | 11134149, 10487690
HMR_2022 | 5-alpha-dihydrotestosterone + NADH ⇌ androstenediol + H+ + NAD+ | cytosol | 1.1.1.145 | ENSIPUG00000016811 | 11134149, 10487690
HMR_2025 | 5-alpha-dihydrotestosterone + H+ + sulfate ⇌ 5alpha-dihydrotestosterone-sulfate + H2O | cytosol | 3.1.6.2 | ENSIPUG00000022779 | 11886493
Delta4-3-Oxosteroid 5Beta-Reductase | 4-androstene-3,17-dione + H+ + NADPH ⇌ 5alpha-androstane-3,17-dione + NADP+ | cytosol | 1.3.1.3, 1.3.99.6 | ENSIPUG00000011135 | -
3 (Or 17)Alpha-Hydroxysteroid Dehydrogenase | 5alpha-androstane-3,17-dione + H+ + NADH → androsterone + NAD+ | cytosol | 1.1.1.209, 1.1.1.213, 1.1.1.50 | ENSIPUG00000006082 or ENSIPUG00000009095 or ENSIPUG00000021030 | -
HMR_2020 | androsterone sulfate + H2O ⇌ androsterone + H+ + sulfate | cytosol | 3.1.6.2 | ENSIPUG00000022779 | 2969800
3 (Or 17)Alpha-Hydroxysteroid Dehydrogenase | 5alpha-androstane-3,17-dione + H+ + NADPH → androsterone + NADP+ | cytosol | 1.1.1.209, 1.1.1.213, 1.1.1.50 | ENSIPUG00000006082 or ENSIPUG00000009095 or ENSIPUG00000021030 | -
HMR_1969 | dehydroepiandrosterone + PAPS → dehydroepiandrosterone sulfate + H+ + PAP | cytosol | 2.8.2.4 | ENSIPUG00000005762 or ENSIPUG00000022172 or ENSIPUG00000022192 or ENSIPUG00000022361 or ENSIPUG00000022375 or ENSIPUG00000022384 or ENSIPUG00000022961 or ENSIPUG00000022965 | 7589785, 10049998
HMR_1959 | 17alpha-hydroxypregnenolone + NADPH + O2 → acetate + dehydroepiandrosterone + H2O + NADP+ | cytosol | 1.14.99.- | ENSIPUG00000009432 or ENSIPUG00000009478 or ENSIPUG00000024439 | 7578007, 10049998
3Beta-Hydroxy-Delta5-Steroid Dehydrogenase | 17alpha-hydroxypregnenolone + NAD+ → H+ + NADH + pregn-5-ene-3,20-dione-17-ol | cytosol | 1.1.1.145 | ENSIPUG00000016811 | 2243100, 2770297, 1944309, 12832414
Steroid Delta-Isomerase | pregn-5-ene-3,20-dione-17-ol → 17alpha-hydroxyprogesterone | cytosol | 5.3.3.1 | ENSIPUG00000016811 | 2243100
HMR_1963 | 17alpha-hydroxypregnenolone sulfate + H2O → 17alpha-hydroxypregnenolone + H+ + sulfate | cytosol | 3.1.6.2 | ENSIPUG00000022779 | 1606923, 10049998
3Beta-Hydroxy-Delta5-Steroid Dehydrogenase | H+ + NAD+ + androstenediol ⇌ NADH + 5-alpha-dihydrotestosterone | mitochondria | 1.1.1.145 | ENSIPUG00000016811 | 10487690, 11134149
Steryl-Sulfatase | H+ + sulfate + 5-alpha-dihydrotestosterone ⇌ H2O + 5alpha-dihydrotestosterone-sulfate | lysosome | 3.1.6.2 | ENSIPUG00000022779 | 11886493
Steryl-Sulfatase | H+ + sulfate + androsterone ⇌ H2O + androsterone sulfate | lysosome | 3.1.6.2 | ENSIPUG00000022779 | 2969800

Subsystem: Androgen metabolism